One subsystem of EMBL GEMs Saccharophagus degradans 2 40, a genome-scale metabolic model of Saccharophagus degradans 2 40: 5 reactions and 4 genes.
The model file names no subsystems; reactions are grouped by the subsystem or pathway that their identifiers have in BiGG, VMH, KEGG or MetaCyc, so a group may be only a fragment of its pathway.

reaction | equation | compartment | EC | gene rule | PMID
Adenosine 5'-phosphosulfate reductase; | Adenosine 5'-phosphosulfate + Reduced thioredoxin -> AMP + 2 H+ + Sulfite + Oxidized thioredoxin | cytosol | 1.8.4.10 | WP_011468149.1 | -
Sulfite reductase (NADPH2) | 5 H+ + 3 NADPH + Sulfite -> 3 H2O + Hydrogen sulfide + 3 NADP+ | cytosol | 1.8.1.2 | WP_011468491.1 and WP_011469356.1 | -
FMNH2 dependent monooxygenase | Reduced FMN + O2 + Taurine -> Aminoacetaldehyde + FMN + H+ + H2O + Sulfite | cytosol | - | - | -
Aminoacetaldehyde oxidation | Aminoacetaldehyde + H2O + NAD+ -> Glycine + 2 H+ + NADH | cytosol | - | WP_011469394.1 | -
Metanesulfonate reductase  NADPH2 | 3 H2O + 3 NADP+ + Methanethiol <-> 4 H+ + Methanesulfonate + 3 NADPH | cytosol | 1.8.2.2 | - | -

Genes: WP_011469394.1, WP_011468149.1, WP_011468491.1, WP_011469356.1

Subsystem: Sulfur metabolism